Coenzyme A biosynthesis in Blautia hansenii DSM 20583

Class: Cofactor biosynthesis. Proteins placed by automatic annotation (unreviewed entries).

Sub-pathway: CoA from (R)-pantothenate
Step 1 of 5: pantothenate kinase (EC 2.7.1.33). Genes: coaX (BLAHAN_04323, C9L4M6)
  (R)-pantothenate + ATP = (R)-4'-phosphopantothenate + ADP + H(+) [RHEA:16373]
Step 3 of 5: phosphopantothenoylcysteine decarboxylase (EC 4.1.1.36); phosphopantothenate--cysteine ligase (CTP) (EC 6.3.2.5). Genes: coaBC (BLAHAN_04325, C9L4M8)
  N-[(R)-4-phosphopantothenoyl]-L-cysteine + H(+) = (R)-4'-phosphopantetheine + CO2 [RHEA:16793]
  (R)-4'-phosphopantothenate + L-cysteine + CTP = N-[(R)-4-phosphopantothenoyl]-L-cysteine + CMP + diphosphate + H(+) [RHEA:19397]
Step 4 of 5: pantetheine-phosphate adenylyltransferase (EC 2.7.7.3). Genes: coaD (BLAHAN_04851, C9L644)
  (R)-4'-phosphopantetheine + ATP + H(+) = 3'-dephospho-CoA + diphosphate [RHEA:19801]
Step 5 of 5: dephospho-CoA kinase (EC 2.7.1.24). Genes: coaE (BLAHAN_05695, C9L8H3)
  3'-dephospho-CoA + ATP = ADP + CoA + H(+) [RHEA:18245]
